Pathway: Cobalamin transport and metabolism - Rhodocytophaga rosea
KEGG pathway rhoz04980
Organism: Rhodocytophaga rosea (Prokaryotes > Bacteria > Bacteroidota > Rhodocytophaga)
Projected from a reference pathway through KEGG orthologs, so not all of it need apply to this organism.
Class: Organismal Systems > Digestive system

Interactions and regulation (reference wiring, genes placed by orthology)
GXP67_07325 [MMAB] activates Cob(II)alamin by binding.
Cobamide coenzyme activates scpA/GXP67_24455 [MUT].
Cobamide coenzyme binds meaB.
meaB binds scpA/GXP67_24455 [MUT].

Genes
GXP67_07325: cob(I)yrinic acid a,c-diamide adenosyltransferase [K00798; EC 2.5.1.17]
meaB (GXP67_18825): methylmalonyl Co-A mutase-associated GTPase MeaB [K07588; EC 3.6.5.-]
scpA (GXP67_24450): methylmalonyl-CoA mutase [K01847; EC 5.4.99.2]
GXP67_24455: hypothetical protein [K01847; EC 5.4.99.2]
metH (GXP67_25825): methionine synthase [K00548; EC 2.1.1.13]
